Purine nucleoside salvage in Neodrepanis coruscans

Class: Purine metabolism. Proteins placed by automatic annotation (unreviewed entries).

Member: purine-nucleoside phosphorylase (EC 2.4.2.1). Genes: Pnp_2 (NEOCOR_R09035, A0A7L2RZL0)
  guanosine + phosphate = alpha-D-ribose 1-phosphate + guanine [RHEA:13233]
  inosine + phosphate = alpha-D-ribose 1-phosphate + hypoxanthine [RHEA:27646]
  2'-deoxyguanosine + phosphate = 2-deoxy-alpha-D-ribose 1-phosphate + guanine [RHEA:27738]
  2'-deoxyinosine + phosphate = 2-deoxy-alpha-D-ribose 1-phosphate + hypoxanthine [RHEA:27750]
Member: purine-nucleoside phosphorylase (EC 2.4.2.1). Genes: Pnp_1 (NEOCOR_R08476, A0A7L2RN08)
  inosine + phosphate = alpha-D-ribose 1-phosphate + hypoxanthine [RHEA:27646]
  guanosine + phosphate = alpha-D-ribose 1-phosphate + guanine [RHEA:13233]
  2'-deoxyinosine + phosphate = 2-deoxy-alpha-D-ribose 1-phosphate + hypoxanthine [RHEA:27750]
  2'-deoxyguanosine + phosphate = 2-deoxy-alpha-D-ribose 1-phosphate + guanine [RHEA:27738]
